Pathway: D-Amino acid metabolism - Legionella longbeachae
KEGG pathway llo00470
Organism: Legionella longbeachae (Prokaryotes > Bacteria > other Gammaproteobacteria > Legionella)
The steps and any description are KEGG's general ones. This genome's genes are matched to them by orthology.
Class: Metabolism > Metabolism of other amino acids

Reactions
* L-Alanine <=> D-Alanine (R00401, EC 5.1.1.1). Catalysed by alanine racemase: alr (LLO_0836); Alr-MurF fusion protein: LLO_2162.
* D-Alanine => D-Alanyl-D-alanine. ATP + 2 D-Alanine <=> ADP + Orthophosphate + D-Alanyl-D-alanine (R01150, EC 6.3.2.4). Catalysed by D-alanine-D-alanine ligase: ddlA (LLO_2754).
* L-Aspartate <=> D-Aspartate (R00491, EC 5.1.1.13). Catalysed by aspartate racemase: LLO_3361.
* D-Glutamine => D-Glutamate. D-Glutamine + H2O <=> D-Glutamate + Ammonia (R01579, EC 3.5.1.2). Catalysed by glutaminase: LLO_3142; phosphoribosylformylglycinamidine synthase subunit PurQ / glutaminase: purQ (LLO_3276).
* D-Glutamate => UDP-N-acetylmuramoyl-L-alanyl-D-glutamate. ATP + UDP-N-acetylmuramoyl-L-alanine + D-Glutamate <=> ADP + Orthophosphate + UDP-N-acetylmuramoyl-L-alanyl-D-glutamate (R02783, EC 6.3.2.9). Catalysed by UDP-N-acetylmuramoylalanine--D-glutamate ligase: murD (LLO_2758).
* L-Glutamate <=> D-Glutamate (R00260, EC 5.1.1.3). Catalysed by glutamate racemase: murI (LLO_0572).
* LL-2,6-Diaminoheptanedioate <=> meso-2,6-Diaminoheptanedioate (R02735, EC 5.1.1.7). Catalysed by diaminopimelate epimerase: dapF (LLO_0526).
* meso-2,6-Diaminoheptanedioate => L-Lysine. meso-2,6-Diaminoheptanedioate <=> L-Lysine + CO2 (R00451, EC 4.1.1.20). Catalysed by bifunctional diaminopimelate decarboxylase / aspartate kinase: lysAC (LLO_1101).
